Organism: Oryza sativa Japonica Group
Source: MapMan bin assignment (MapMan store resource 541)

Genes assigned to this bin (1):
- LOC_Os03g42010

MapMan bin: DNA damage response > DNA repair polymerase activities > DNA polymerase kappa (POLK)
Identifier: 14.2.3
Parent bin: DNA damage response > DNA repair polymerase activities
